A KEGG organism pathway
Organism: Chryseobacterium joostei (Prokaryotes > Bacteria > Bacteroidota > Chryseobacterium)
Projected from a reference pathway through KEGG orthologs, so not all of it need apply to this organism.

Reaction sequence 1 (genes listed for only part of it):
1. Propanoyl-CoA => (S)-Methylmalonyl-CoA. Reaction R01859. No gene is listed for this step.
2. (S)-Methylmalonyl-CoA <=> (R)-Methylmalonyl-CoA. (R)-Methylmalonyl-CoA <=> (S)-Methylmalonyl-CoA (R02765, EC 5.1.99.1). Catalysed by methylmalonyl-CoA/ethylmalonyl-CoA epimerase: mce (EG359_18600).
3. (R)-Methylmalonyl-CoA <=> Succinyl-CoA (R00833, EC 5.4.99.2). Catalysed by methylmalonyl-CoA mutase: EG359_04020, EG359_13670.

Further reactions:
* L-Leucine <=> 4-Methyl-2-oxopentanoate. L-Leucine + 2-Oxoglutarate <=> 4-Methyl-2-oxopentanoate + L-Glutamate (R01090, EC 2.6.1.42). Catalysed by branched-chain amino acid aminotransferase: EG359_01305, ilvE (EG359_21335).
* 4-Methyl-2-oxopentanoate + Thiamin diphosphate => 3-Methyl-1-hydroxybutyl-ThPP. 4-Methyl-2-oxopentanoate + Thiamin diphosphate <=> 3-Methyl-1-hydroxybutyl-ThPP + CO2 (R07601, EC 1.2.4.4). Catalysed by 2-oxoisovalerate dehydrogenase E1 component: EG359_21545.
* 3-Methyl-1-hydroxybutyl-ThPP + Enzyme N6-(lipoyl)lysine <=> [Dihydrolipoyllysine-residue (2-methylpropanoyl)transferase] S-(3-methylbutanoyl)dihydrolipoyllysine + Thiamin diphosphate (R07602, EC 1.2.4.4). Catalysed by 2-oxoisovalerate dehydrogenase E1 component: EG359_21545.
* Enzyme N6-(dihydrolipoyl)lysine => Enzyme N6-(lipoyl)lysine. Enzyme N6-(dihydrolipoyl)lysine + NAD+ <=> Enzyme N6-(lipoyl)lysine + NADH + H+ (R07618, EC 1.8.1.4). Catalysed by dihydrolipoyl dehydrogenase: lpdA (EG359_00200), lpdA (EG359_04475), lpdA (EG359_07225).
* 3-Methylcrotonyl-CoA => 3-Methylglutaconyl-CoA. ATP + 3-Methylcrotonyl-CoA + HCO3- <=> ADP + Orthophosphate + 3-Methylglutaconyl-CoA (R04138, EC 6.4.1.4). Catalysed by 3-methylcrotonyl-CoA carboxylase beta subunit: EG359_18180.
* (S)-3-Hydroxy-3-methylglutaryl-CoA => Acetoacetate. (S)-3-Hydroxy-3-methylglutaryl-CoA <=> Acetyl-CoA + Acetoacetate (R01360, EC 4.1.3.4). Catalysed by hydroxymethylglutaryl-CoA lyase: EG359_15150.
* 3-Methyl-2-oxobutanoic acid + Thiamin diphosphate => 2-Methyl-1-hydroxypropyl-ThPP. 3-Methyl-2-oxobutanoic acid + Thiamin diphosphate <=> 2-Methyl-1-hydroxypropyl-ThPP + CO2 (R07599, EC 1.2.4.4). Catalysed by 2-oxoisovalerate dehydrogenase E1 component: EG359_21545.
* 2-Methyl-1-hydroxypropyl-ThPP + Enzyme N6-(lipoyl)lysine <=> [Dihydrolipoyllysine-residue (2-methylpropanoyl)transferase] S-(2-methylpropanoyl)dihydrolipoyllysine + Thiamin diphosphate (R07600, EC 1.2.4.4). Catalysed by 2-oxoisovalerate dehydrogenase E1 component: EG359_21545.
* (S)-3-Methyl-2-oxopentanoic acid + Thiamin diphosphate => 2-Methyl-1-hydroxybutyl-ThPP. (S)-3-Methyl-2-oxopentanoic acid + Thiamin diphosphate <=> 2-Methyl-1-hydroxybutyl-ThPP + CO2 (R07603, EC 1.2.4.4). Catalysed by 2-oxoisovalerate dehydrogenase E1 component: EG359_21545.
* Enzyme N6-(lipoyl)lysine + 2-Methyl-1-hydroxybutyl-ThPP => [Dihydrolipoyllysine-residue (2-methylpropanoyl)transferase] S-(2-methylbutanoyl)dihydrolipoyllysine + Thiamin diphosphate. 2-Methyl-1-hydroxybutyl-ThPP + Enzyme N6-(lipoyl)lysine <=> [Dihydrolipoyllysine-residue (2-methylpropanoyl)transferase] S-(2-methylbutanoyl)dihydrolipoyllysine + Thiamin diphosphate (R07604, EC 1.2.4.4). Catalysed by 2-oxoisovalerate dehydrogenase E1 component: EG359_21545.
* 2-Methylacetoacetyl-CoA => Propanoyl-CoA + Acetyl-CoA. Propanoyl-CoA + Acetyl-CoA <=> CoA + 2-Methylacetoacetyl-CoA (R00927, EC 2.3.1.16). Catalysed by acetyl-CoA acyltransferase: EG359_02035.
* Acetyl-CoA <=> Acetoacetyl-CoA. 2 Acetyl-CoA <=> CoA + Acetoacetyl-CoA (R00238, EC 2.3.1.16, 2.3.1.9). Catalysed by acetyl-CoA C-acetyltransferase: EG359_01760, EG359_03955, EG359_15735; acetyl-CoA acyltransferase: EG359_02035.
* Acetyl-CoA + Acetoacetyl-CoA => (S)-3-Hydroxy-3-methylglutaryl-CoA. (S)-3-Hydroxy-3-methylglutaryl-CoA + CoA <=> Acetyl-CoA + H2O + Acetoacetyl-CoA (R01978, EC 2.3.3.10). Catalysed by hydroxymethylglutaryl-CoA synthase: EG359_08525.
* (S)-Methylmalonate semialdehyde => Methylmalonate. (S)-Methylmalonate semialdehyde + NAD+ + H2O <=> Methylmalonate + NADH + H+ (R03869, EC 1.2.1.3). Catalysed by aldehyde dehydrogenase (NAD+): EG359_04180, EG359_07955.
* Acetoacetate <=> Acetoacetyl-CoA. Succinyl-CoA + Acetoacetate <=> Succinate + Acetoacetyl-CoA (R00410, EC 2.8.3.5). Catalysed by 3-oxoacid CoA-transferase subunit A: EG359_21810; 3-oxoacid CoA-transferase subunit B: EG359_21815.
* L-Valine <=> 3-Methyl-2-oxobutanoic acid. L-Valine + 2-Oxoglutarate <=> 3-Methyl-2-oxobutanoic acid + L-Glutamate (R01214, EC 2.6.1.42). Catalysed by branched-chain amino acid aminotransferase: EG359_01305, ilvE.
* L-Isoleucine <=> (S)-3-Methyl-2-oxopentanoic acid. L-Isoleucine + 2-Oxoglutarate <=> (S)-3-Methyl-2-oxopentanoic acid + L-Glutamate (R02199, EC 2.6.1.42). Catalysed by branched-chain amino acid aminotransferase: EG359_01305, ilvE.

Compounds on the reference map, across all species:
Acetyl-CoA; Thiamin diphosphate; Succinyl-CoA; Propanoyl-CoA; L-Leucine; 3-Methyl-2-oxobutanoic acid; Acetoacetate; L-Valine; 4-Methyl-2-oxopentanoate; Acetoacetyl-CoA; 2-Methyl-3-oxopropanoate; (S)-3-Hydroxy-3-methylglutaryl-CoA; L-Isoleucine; 2-Methylpropanoyl-CoA; (S)-3-Methyl-2-oxopentanoic acid; (S)-Methylmalonyl-CoA; (R)-3-Amino-2-methylpropanoate; (R)-Methylmalonyl-CoA; Methylmalonate; 3-Methylbutanoyl-CoA; 3-Methylcrotonyl-CoA; 3-Methylglutaconyl-CoA; L-3-Aminoisobutanoate; 2-Methylacetoacetyl-CoA; 2-Methylbut-2-enoyl-CoA; 2-Methylprop-2-enoyl-CoA; (2S,3S)-3-Hydroxy-2-methylbutanoyl-CoA; Branched chain fatty acid; 3-Hydroxyisovaleryl-CoA; (S)-3-Hydroxyisobutyryl-CoA; (S)-3-Hydroxyisobutyrate; (S)-Methylmalonate semialdehyde; Enzyme N6-(lipoyl)lysine; Enzyme N6-(dihydrolipoyl)lysine; 3-Methyl-1-hydroxybutyl-ThPP; [Dihydrolipoyllysine-residue (2-methylpropanoyl)transferase] S-(3-methylbutanoyl)dihydrolipoyllysine; 2-Methyl-1-hydroxypropyl-ThPP; [Dihydrolipoyllysine-residue (2-methylpropanoyl)transferase] S-(2-methylpropanoyl)dihydrolipoyllysine; 2-Methyl-1-hydroxybutyl-ThPP; [Dihydrolipoyllysine-residue (2-methylpropanoyl)transferase] S-(2-methylbutanoyl)dihydrolipoyllysine; (S)-2-Methylbutanoyl-CoA; 3-Hydroxyisovalerate

Name of this pathway: Valine, leucine and isoleucine degradation - Chryseobacterium joostei
KEGG pathway cjt00280
Class: Metabolism > Amino acid metabolism

Related pathways:
* Citrate cycle (TCA cycle); Pyrimidine metabolism; Valine, leucine and isoleucine biosynthesis; Propanoate metabolism; Terpenoid backbone biosynthesis
